Organism: Desulfosporosinus meridiei DSM 13257. Proteins placed by automatic annotation (unreviewed entries).

Sub-pathway: S-adenosyl-L-methionine from L-methionine
Step 1 of 1: methionine adenosyltransferase (EC 2.5.1.6). Genes: metK (Desmer_3789, J7IV66)
  L-methionine + ATP + H2O = S-adenosyl-L-methionine + phosphate + diphosphate [RHEA:21080]

Pathway: S-adenosyl-L-methionine biosynthesis (amino-acid biosynthesis) in Desulfosporosinus meridiei DSM 13257.
